Zeitz-Han retinal dystrophy
Mus musculus, Rat Genome Database disease ontology annotations

A retinal degeneration that is characterized by a variable retinal phenotypes, predominantly described as rod-cone dystrophy with some patients clinically diagnosed as having retinitis pigmentosa, but also including cases of cone-rod and cone dystrophy and that has material basis in homozygous or compound heterozygous mutation in the ubiquitin-associated protein (UBAP1L) gene on chromosome 15q22.

Identifier: DOID:0081462
Synonyms: RETINAL DYSTROPHY, ZEITZ-HAN TYPE
Parent terms: is a retinal degeneration
Evidence codes: ISO sequence orthology

Genes annotated directly (1):
- Ubap1l (ubiquitin-associated protein 1-like): ISO from OMIM
